Organism: Streptomyces marincola. Proteins placed by automatic annotation (unreviewed entries).

Other members. Genes: pafA (CAG99_24945, A0A1W7D3R6)

Pathway: protein pupylation (protein modification) in Streptomyces marincola.
